Polypeptide chain elongation in Sulfuricurvum kujiense DSM 16994

Class: Protein biosynthesis. Proteins placed by automatic annotation (unreviewed entries).

Other members. Genes: efp (Sulku_0909, E4U2C3)
